ecModel_batch (Yeast-Species-GEMs, ec_Saccharomyces_cerevisiae_GEM): Biosynthesis of secondary metabolites (part 7 of 9)
Organism: Saccharomyces cerevisiae S288C
1381 reactions and 311 genes.

reaction | equation | compartment | EC | gene rule | PMID
r_2335No2: 1-acyl-sn-glycerol-3-phosphate acyltransferase (1-16:1, 2-18:1), ER membrane (No2) | 8.2305e-06 prot_Q08548 [cytoplasm] + pmet_r_2335 [endoplasmic reticulum membrane] => CoA [endoplasmic reticulum membrane] + phosphatidate (1-16:1, 2-18:1) [endoplasmic reticulum membrane] | several | - | ALE1 [YOR175C] | -
r_2309No2: glycerol-3-phosphate acyltransferase (16:1), ER membrane (No2) | 0.0030259 prot_P36148 [cytoplasm] + pmet_r_2309 [endoplasmic reticulum membrane] => CoA [endoplasmic reticulum membrane] + 1-acyl-sn-glycerol 3-phosphate (16:1) [endoplasmic reticulum membrane] | several | - | GPT2 [YKR067W] | -
arm_r_2311: glycerol-3-phosphate acyltransferase (18:1), ER membrane (arm) | oleoyl-CoA + glycerol 3-phosphate => pmet_r_2311 | endoplasmic reticulum membrane | - | SCT1 [YBL011W] or GPT2 [YKR067W] | -
r_2311No1: glycerol-3-phosphate acyltransferase (18:1), ER membrane (No1) | 0.0030259 prot_P32784 [cytoplasm] + pmet_r_2311 [endoplasmic reticulum membrane] => CoA [endoplasmic reticulum membrane] + 1-acyl-sn-glycerol 3-phosphate (18:1) [endoplasmic reticulum membrane] | several | - | SCT1 [YBL011W] | -
r_2338No1: 1-acyl-sn-glycerol-3-phosphate acyltransferase (1-18:1, 2-16:1), ER membrane (No1) | palmitoleoyl-CoA(4-) [endoplasmic reticulum membrane] + 1-acyl-sn-glycerol 3-phosphate (18:1) [endoplasmic reticulum membrane] + 8.2305e-06 prot_Q08548 [cytoplasm] => CoA [endoplasmic reticulum membrane] + phosphatidate (1-18:1, 2-16:1) [endoplasmic reticulum membrane] | several | - | ALE1 [YOR175C] | -
arm_r_2339: 1-acyl-sn-glycerol-3-phosphate acyltransferase (1-18:1, 2-18:1), ER membrane (arm) | oleoyl-CoA + 1-acyl-sn-glycerol 3-phosphate (18:1) => pmet_r_2339 | endoplasmic reticulum membrane | - | SLC1 [YDL052C] or ALE1 [YOR175C] | -
r_2339No1: 1-acyl-sn-glycerol-3-phosphate acyltransferase (1-18:1, 2-18:1), ER membrane (No1) | 0.0037037 prot_P33333 [cytoplasm] + pmet_r_2339 [endoplasmic reticulum membrane] => CoA [endoplasmic reticulum membrane] + phosphatidate (1-18:1, 2-18:1) [endoplasmic reticulum membrane] | several | - | SLC1 [YDL052C] | -
r_2339No2: 1-acyl-sn-glycerol-3-phosphate acyltransferase (1-18:1, 2-18:1), ER membrane (No2) | 8.2305e-06 prot_Q08548 [cytoplasm] + pmet_r_2339 [endoplasmic reticulum membrane] => CoA [endoplasmic reticulum membrane] + phosphatidate (1-18:1, 2-18:1) [endoplasmic reticulum membrane] | several | - | ALE1 [YOR175C] | -
r_2311No2: glycerol-3-phosphate acyltransferase (18:1), ER membrane (No2) | 0.0030259 prot_P36148 [cytoplasm] + pmet_r_2311 [endoplasmic reticulum membrane] => CoA [endoplasmic reticulum membrane] + 1-acyl-sn-glycerol 3-phosphate (18:1) [endoplasmic reticulum membrane] | several | - | GPT2 [YKR067W] | -
arm_r_2313: dihydroxyacetone phosphate acyltransferase (16:1), ER membrane (arm) | palmitoleoyl-CoA(4-) + dihydroxyacetone phosphate => pmet_r_2313 | endoplasmic reticulum membrane | - | SCT1 [YBL011W] or GPT2 [YKR067W] | -
r_2313No1: dihydroxyacetone phosphate acyltransferase (16:1), ER membrane (No1) | 0.0030259 prot_P32784 [cytoplasm] + pmet_r_2313 [endoplasmic reticulum membrane] => CoA [endoplasmic reticulum membrane] + acylglycerone phosphate (16:1) [endoplasmic reticulum membrane] | several | - | SCT1 [YBL011W] | -
r_2313No2: dihydroxyacetone phosphate acyltransferase (16:1), ER membrane (No2) | 0.0030259 prot_P36148 [cytoplasm] + pmet_r_2313 [endoplasmic reticulum membrane] => CoA [endoplasmic reticulum membrane] + acylglycerone phosphate (16:1) [endoplasmic reticulum membrane] | several | - | GPT2 [YKR067W] | -
arm_r_2315: dihydroxyacetone phosphate acyltransferase (18:1), ER membrane (arm) | oleoyl-CoA + dihydroxyacetone phosphate => pmet_r_2315 | endoplasmic reticulum membrane | - | SCT1 [YBL011W] or GPT2 [YKR067W] | -
r_2315No1: dihydroxyacetone phosphate acyltransferase (18:1), ER membrane (No1) | 0.0030259 prot_P32784 [cytoplasm] + pmet_r_2315 [endoplasmic reticulum membrane] => CoA [endoplasmic reticulum membrane] + acylglycerone phosphate (18:1) [endoplasmic reticulum membrane] | several | - | SCT1 [YBL011W] | -
r_2315No2: dihydroxyacetone phosphate acyltransferase (18:1), ER membrane (No2) | 0.0030259 prot_P36148 [cytoplasm] + pmet_r_2315 [endoplasmic reticulum membrane] => CoA [endoplasmic reticulum membrane] + acylglycerone phosphate (18:1) [endoplasmic reticulum membrane] | several | - | GPT2 [YKR067W] | -
arm_r_2316: glycerol-3-phosphate acyltransferase (16:0), lipid particle (arm) | glycerol 3-phosphate + palmitoyl-CoA => pmet_r_2316 | lipid particle | - | SCT1 [YBL011W] or GPT2 [YKR067W] | -
r_2316No1: glycerol-3-phosphate acyltransferase (16:0), lipid particle (No1) | 0.0030259 prot_P32784 [cytoplasm] + pmet_r_2316 [lipid particle] => CoA [lipid particle] + 1-acyl-sn-glycerol 3-phosphate (16:0) [lipid particle] | several | - | SCT1 [YBL011W] | -
arm_r_2340: 1-acyl-sn-glycerol-3-phosphate acyltransferase (1-16:0, 2-18:1), lipid particle (arm) | oleoyl-CoA + 1-acyl-sn-glycerol 3-phosphate (16:0) => pmet_r_2340 | lipid particle | - | SLC1 [YDL052C] or TGL4 [YKR089C] or TGL5 [YOR081C] | -
r_2340No1: 1-acyl-sn-glycerol-3-phosphate acyltransferase (1-16:0, 2-18:1), lipid particle (No1) | 0.0037037 prot_P33333 [cytoplasm] + pmet_r_2340 [lipid particle] => CoA [lipid particle] + phosphatidate (1-16:0, 2-18:1) [lipid particle] | several | - | SLC1 [YDL052C] | -
r_2340No2: 1-acyl-sn-glycerol-3-phosphate acyltransferase (1-16:0, 2-18:1), lipid particle (No2) | pmet_r_2340 [lipid particle] + 2.2584e-05 prot_P36165 [cytoplasm] => CoA [lipid particle] + phosphatidate (1-16:0, 2-18:1) [lipid particle] | several | - | TGL4 [YKR089C] | -
r_2340No3: 1-acyl-sn-glycerol-3-phosphate acyltransferase (1-16:0, 2-18:1), lipid particle (No3) | pmet_r_2340 [lipid particle] + 2.2584e-05 prot_Q12043 [cytoplasm] => CoA [lipid particle] + phosphatidate (1-16:0, 2-18:1) [lipid particle] | several | - | TGL5 [YOR081C] | -
r_2316No2: glycerol-3-phosphate acyltransferase (16:0), lipid particle (No2) | 0.0030259 prot_P36148 [cytoplasm] + pmet_r_2316 [lipid particle] => CoA [lipid particle] + 1-acyl-sn-glycerol 3-phosphate (16:0) [lipid particle] | several | - | GPT2 [YKR067W] | -
arm_r_2317: glycerol-3-phosphate acyltransferase (16:1), lipid particle (arm) | glycerol 3-phosphate + palmitoleoyl-CoA(4-) => pmet_r_2317 | lipid particle | - | SCT1 [YBL011W] or GPT2 [YKR067W] | -
r_2317No1: glycerol-3-phosphate acyltransferase (16:1), lipid particle (No1) | 0.0030259 prot_P32784 [cytoplasm] + pmet_r_2317 [lipid particle] => CoA [lipid particle] + 1-acyl-sn-glycerol 3-phosphate (16:1) [lipid particle] | several | - | SCT1 [YBL011W] | -
arm_r_2341: 1-acyl-sn-glycerol-3-phosphate acyltransferase (1-16:1, 2-18:1), lipid particle (arm) | oleoyl-CoA + 1-acyl-sn-glycerol 3-phosphate (16:1) => pmet_r_2341 | lipid particle | - | SLC1 [YDL052C] or TGL4 [YKR089C] or TGL5 [YOR081C] | -
r_2341No1: 1-acyl-sn-glycerol-3-phosphate acyltransferase (1-16:1, 2-18:1), lipid particle (No1) | 0.0037037 prot_P33333 [cytoplasm] + pmet_r_2341 [lipid particle] => CoA [lipid particle] + phosphatidate (1-16:1, 2-18:1) [lipid particle] | several | - | SLC1 [YDL052C] | -
r_2341No2: 1-acyl-sn-glycerol-3-phosphate acyltransferase (1-16:1, 2-18:1), lipid particle (No2) | 2.2584e-05 prot_P36165 [cytoplasm] + pmet_r_2341 [lipid particle] => CoA [lipid particle] + phosphatidate (1-16:1, 2-18:1) [lipid particle] | several | - | TGL4 [YKR089C] | -
r_2341No3: 1-acyl-sn-glycerol-3-phosphate acyltransferase (1-16:1, 2-18:1), lipid particle (No3) | 2.2584e-05 prot_Q12043 [cytoplasm] + pmet_r_2341 [lipid particle] => CoA [lipid particle] + phosphatidate (1-16:1, 2-18:1) [lipid particle] | several | - | TGL5 [YOR081C] | -
r_2317No2: glycerol-3-phosphate acyltransferase (16:1), lipid particle (No2) | 0.0030259 prot_P36148 [cytoplasm] + pmet_r_2317 [lipid particle] => CoA [lipid particle] + 1-acyl-sn-glycerol 3-phosphate (16:1) [lipid particle] | several | - | GPT2 [YKR067W] | -
arm_r_2318: glycerol-3-phosphate acyltransferase (18:0), lipid particle (arm) | glycerol 3-phosphate + stearoyl-CoA => pmet_r_2318 | lipid particle | - | SCT1 [YBL011W] or GPT2 [YKR067W] | -
r_2318No1: glycerol-3-phosphate acyltransferase (18:0), lipid particle (No1) | 0.0030259 prot_P32784 [cytoplasm] + pmet_r_2318 [lipid particle] => CoA [lipid particle] + 1-acyl-sn-glycerol 3-phosphate (18:0) [lipid particle] | several | - | SCT1 [YBL011W] | -
arm_r_2342: 1-acyl-sn-glycerol-3-phosphate acyltransferase (1-18:0, 2-18:1), lipid particle (arm) | oleoyl-CoA + 1-acyl-sn-glycerol 3-phosphate (18:0) => pmet_r_2342 | lipid particle | - | SLC1 [YDL052C] or TGL4 [YKR089C] or TGL5 [YOR081C] | -
r_2342No1: 1-acyl-sn-glycerol-3-phosphate acyltransferase (1-18:0, 2-18:1), lipid particle (No1) | 0.0037037 prot_P33333 [cytoplasm] + pmet_r_2342 [lipid particle] => CoA [lipid particle] + phosphatidate (1-18:0, 2-18:1) [lipid particle] | several | - | SLC1 [YDL052C] | -
r_2342No2: 1-acyl-sn-glycerol-3-phosphate acyltransferase (1-18:0, 2-18:1), lipid particle (No2) | 2.2584e-05 prot_P36165 [cytoplasm] + pmet_r_2342 [lipid particle] => CoA [lipid particle] + phosphatidate (1-18:0, 2-18:1) [lipid particle] | several | - | TGL4 [YKR089C] | -
r_2342No3: 1-acyl-sn-glycerol-3-phosphate acyltransferase (1-18:0, 2-18:1), lipid particle (No3) | 2.2584e-05 prot_Q12043 [cytoplasm] + pmet_r_2342 [lipid particle] => CoA [lipid particle] + phosphatidate (1-18:0, 2-18:1) [lipid particle] | several | - | TGL5 [YOR081C] | -
r_2318No2: glycerol-3-phosphate acyltransferase (18:0), lipid particle (No2) | 0.0030259 prot_P36148 [cytoplasm] + pmet_r_2318 [lipid particle] => CoA [lipid particle] + 1-acyl-sn-glycerol 3-phosphate (18:0) [lipid particle] | several | - | GPT2 [YKR067W] | -
arm_r_2319: glycerol-3-phosphate acyltransferase (18:1), lipid particle (arm) | glycerol 3-phosphate + oleoyl-CoA => pmet_r_2319 | lipid particle | - | SCT1 [YBL011W] or GPT2 [YKR067W] | -
r_2319No1: glycerol-3-phosphate acyltransferase (18:1), lipid particle (No1) | 0.0030259 prot_P32784 [cytoplasm] + pmet_r_2319 [lipid particle] => CoA [lipid particle] + 1-acyl-sn-glycerol 3-phosphate (18:1) [lipid particle] | several | - | SCT1 [YBL011W] | -
arm_r_2343: 1-acyl-sn-glycerol-3-phosphate acyltransferase (1-18:1, 2-18:1), lipid particle (arm) | oleoyl-CoA + 1-acyl-sn-glycerol 3-phosphate (18:1) => pmet_r_2343 | lipid particle | - | SLC1 [YDL052C] or TGL4 [YKR089C] or TGL5 [YOR081C] | -
r_2343No1: 1-acyl-sn-glycerol-3-phosphate acyltransferase (1-18:1, 2-18:1), lipid particle (No1) | 0.0037037 prot_P33333 [cytoplasm] + pmet_r_2343 [lipid particle] => CoA [lipid particle] + phosphatidate (1-18:1, 2-18:1) [lipid particle] | several | - | SLC1 [YDL052C] | -
r_2343No2: 1-acyl-sn-glycerol-3-phosphate acyltransferase (1-18:1, 2-18:1), lipid particle (No2) | 2.2584e-05 prot_P36165 [cytoplasm] + pmet_r_2343 [lipid particle] => CoA [lipid particle] + phosphatidate (1-18:1, 2-18:1) [lipid particle] | several | - | TGL4 [YKR089C] | -
r_2343No3: 1-acyl-sn-glycerol-3-phosphate acyltransferase (1-18:1, 2-18:1), lipid particle (No3) | 2.2584e-05 prot_Q12043 [cytoplasm] + pmet_r_2343 [lipid particle] => CoA [lipid particle] + phosphatidate (1-18:1, 2-18:1) [lipid particle] | several | - | TGL5 [YOR081C] | -
r_2319No2: glycerol-3-phosphate acyltransferase (18:1), lipid particle (No2) | 0.0030259 prot_P36148 [cytoplasm] + pmet_r_2319 [lipid particle] => CoA [lipid particle] + 1-acyl-sn-glycerol 3-phosphate (18:1) [lipid particle] | several | - | GPT2 [YKR067W] | -
arm_r_2320: dihydroxyacetone phosphate acyltransferase (16:0), lipid particle (arm) | dihydroxyacetone phosphate + palmitoyl-CoA => pmet_r_2320 | lipid particle | - | SCT1 [YBL011W] or GPT2 [YKR067W] | -
r_2320No1: dihydroxyacetone phosphate acyltransferase (16:0), lipid particle (No1) | 0.0030259 prot_P32784 [cytoplasm] + pmet_r_2320 [lipid particle] => CoA [lipid particle] + acylglycerone phosphate (16:0) [lipid particle] | several | - | SCT1 [YBL011W] | -
r_2320No2: dihydroxyacetone phosphate acyltransferase (16:0), lipid particle (No2) | 0.0030259 prot_P36148 [cytoplasm] + pmet_r_2320 [lipid particle] => CoA [lipid particle] + acylglycerone phosphate (16:0) [lipid particle] | several | - | GPT2 [YKR067W] | -
arm_r_2321: dihydroxyacetone phosphate acyltransferase (16:1), lipid particle (arm) | dihydroxyacetone phosphate + palmitoleoyl-CoA(4-) => pmet_r_2321 | lipid particle | - | SCT1 [YBL011W] or GPT2 [YKR067W] | -
r_2321No1: dihydroxyacetone phosphate acyltransferase (16:1), lipid particle (No1) | 0.0030259 prot_P32784 [cytoplasm] + pmet_r_2321 [lipid particle] => CoA [lipid particle] + acylglycerone phosphate (16:1) [lipid particle] | several | - | SCT1 [YBL011W] | -
r_2321No2: dihydroxyacetone phosphate acyltransferase (16:1), lipid particle (No2) | 0.0030259 prot_P36148 [cytoplasm] + pmet_r_2321 [lipid particle] => CoA [lipid particle] + acylglycerone phosphate (16:1) [lipid particle] | several | - | GPT2 [YKR067W] | -
arm_r_2322: dihydroxyacetone phosphate acyltransferase (18:0), lipid particle (arm) | dihydroxyacetone phosphate + stearoyl-CoA => pmet_r_2322 | lipid particle | - | SCT1 [YBL011W] or GPT2 [YKR067W] | -
r_2322No1: dihydroxyacetone phosphate acyltransferase (18:0), lipid particle (No1) | 0.0030259 prot_P32784 [cytoplasm] + pmet_r_2322 [lipid particle] => CoA [lipid particle] + acylglycerone phosphate (18:0) [lipid particle] | several | - | SCT1 [YBL011W] | -
r_2322No2: dihydroxyacetone phosphate acyltransferase (18:0), lipid particle (No2) | 0.0030259 prot_P36148 [cytoplasm] + pmet_r_2322 [lipid particle] => CoA [lipid particle] + acylglycerone phosphate (18:0) [lipid particle] | several | - | GPT2 [YKR067W] | -
arm_r_2323: dihydroxyacetone phosphate acyltransferase (18:1), lipid particle (arm) | dihydroxyacetone phosphate + oleoyl-CoA => pmet_r_2323 | lipid particle | - | SCT1 [YBL011W] or GPT2 [YKR067W] | -
r_2323No1: dihydroxyacetone phosphate acyltransferase (18:1), lipid particle (No1) | 0.0030259 prot_P32784 [cytoplasm] + pmet_r_2323 [lipid particle] => CoA [lipid particle] + acylglycerone phosphate (18:1) [lipid particle] | several | - | SCT1 [YBL011W] | -
r_2323No2: dihydroxyacetone phosphate acyltransferase (18:1), lipid particle (No2) | 0.0030259 prot_P36148 [cytoplasm] + pmet_r_2323 [lipid particle] => CoA [lipid particle] + acylglycerone phosphate (18:1) [lipid particle] | several | - | GPT2 [YKR067W] | -
r_2464No1: PS decarboxylase (1-16:0, 2-16:1), mitochondrial membrane (No1) | H+ [mitochondrial membrane] + phosphatidyl-L-serine (1-16:0, 2-16:1) [mitochondrial membrane] + 0.0052083 prot_P39006 [cytoplasm] => CO2 [mitochondrial membrane] + phosphatidylethanolamine (1-16:0, 2-16:1) [mitochondrial membrane] | several | - | PSD1 [YNL169C] | -
r_2465No1: PS decarboxylase (1-16:1, 2-16:1), mitochondrial membrane (No1) | H+ [mitochondrial membrane] + phosphatidyl-L-serine (1-16:1, 2-16:1) [mitochondrial membrane] + 0.0052083 prot_P39006 [cytoplasm] => CO2 [mitochondrial membrane] + phosphatidylethanolamine (1-16:1, 2-16:1) [mitochondrial membrane] | several | - | PSD1 [YNL169C] | -
r_2466No1: PS decarboxylase (1-18:0, 2-16:1), mitochondrial membrane (No1) | H+ [mitochondrial membrane] + phosphatidyl-L-serine (1-18:0, 2-16:1) [mitochondrial membrane] + 0.0052083 prot_P39006 [cytoplasm] => CO2 [mitochondrial membrane] + phosphatidylethanolamine (1-18:0, 2-16:1) [mitochondrial membrane] | several | - | PSD1 [YNL169C] | -
r_2467No1: PS decarboxylase (1-18:1, 2-16:1), mitochondrial membrane (No1) | H+ [mitochondrial membrane] + phosphatidyl-L-serine (1-18:1, 2-16:1) [mitochondrial membrane] + 0.0052083 prot_P39006 [cytoplasm] => CO2 [mitochondrial membrane] + phosphatidylethanolamine (1-18:1, 2-16:1) [mitochondrial membrane] | several | - | PSD1 [YNL169C] | -
r_2468No1: PS decarboxylase (1-16:0, 2-18:1), mitochondrial membrane (No1) | H+ [mitochondrial membrane] + phosphatidyl-L-serine (1-16:0, 2-18:1) [mitochondrial membrane] + 0.0052083 prot_P39006 [cytoplasm] => CO2 [mitochondrial membrane] + phosphatidylethanolamine (1-16:0, 2-18:1) [mitochondrial membrane] | several | - | PSD1 [YNL169C] | -
r_2469No1: PS decarboxylase (1-16:1, 2-18:1), mitochondrial membrane (No1) | H+ [mitochondrial membrane] + phosphatidyl-L-serine (1-16:1, 2-18:1) [mitochondrial membrane] + 0.0052083 prot_P39006 [cytoplasm] => CO2 [mitochondrial membrane] + phosphatidylethanolamine (1-16:1, 2-18:1) [mitochondrial membrane] | several | - | PSD1 [YNL169C] | -
r_2470No1: PS decarboxylase (1-18:0, 2-18:1), mitochondrial membrane (No1) | H+ [mitochondrial membrane] + phosphatidyl-L-serine (1-18:0, 2-18:1) [mitochondrial membrane] + 0.0052083 prot_P39006 [cytoplasm] => CO2 [mitochondrial membrane] + phosphatidylethanolamine (1-18:0, 2-18:1) [mitochondrial membrane] | several | - | PSD1 [YNL169C] | -
r_2471No1: PS decarboxylase (1-18:1, 2-18:1), mitochondrial membrane (No1) | H+ [mitochondrial membrane] + phosphatidyl-L-serine (1-18:1, 2-18:1) [mitochondrial membrane] + 0.0052083 prot_P39006 [cytoplasm] => CO2 [mitochondrial membrane] + phosphatidylethanolamine (1-18:1, 2-18:1) [mitochondrial membrane] | several | - | PSD1 [YNL169C] | -
r_2472No1: PS decarboxylase (1-16:0, 2-16:1), Golgi membrane (No1) | phosphatidyl-L-serine (1-16:0, 2-16:1) [Golgi membrane] + H+ [Golgi membrane] + 0.0052083 prot_P53037 [cytoplasm] => CO2 [Golgi membrane] + phosphatidylethanolamine (1-16:0, 2-16:1) [Golgi membrane] | several | - | PSD2 [YGR170W] | -
r_2473No1: PS decarboxylase (1-16:1, 2-16:1), Golgi membrane (No1) | H+ [Golgi membrane] + phosphatidyl-L-serine (1-16:1, 2-16:1) [Golgi membrane] + 0.0052083 prot_P53037 [cytoplasm] => CO2 [Golgi membrane] + phosphatidylethanolamine (1-16:1, 2-16:1) [Golgi membrane] | several | - | PSD2 [YGR170W] | -
r_2474No1: PS decarboxylase (1-18:0, 2-16:1), Golgi membrane (No1) | H+ [Golgi membrane] + phosphatidyl-L-serine (1-18:0, 2-16:1) [Golgi membrane] + 0.0052083 prot_P53037 [cytoplasm] => CO2 [Golgi membrane] + phosphatidylethanolamine (1-18:0, 2-16:1) [Golgi membrane] | several | - | PSD2 [YGR170W] | -
r_2475No1: PS decarboxylase (1-18:1, 2-16:1), Golgi membrane (No1) | H+ [Golgi membrane] + phosphatidyl-L-serine (1-18:1, 2-16:1) [Golgi membrane] + 0.0052083 prot_P53037 [cytoplasm] => CO2 [Golgi membrane] + phosphatidylethanolamine (1-18:1, 2-16:1) [Golgi membrane] | several | - | PSD2 [YGR170W] | -
r_2476No1: PS decarboxylase (1-16:0, 2-18:1), Golgi membrane (No1) | H+ [Golgi membrane] + phosphatidyl-L-serine (1-16:0, 2-18:1) [Golgi membrane] + 0.0052083 prot_P53037 [cytoplasm] => CO2 [Golgi membrane] + phosphatidylethanolamine (1-16:0, 2-18:1) [Golgi membrane] | several | - | PSD2 [YGR170W] | -
r_2477No1: PS decarboxylase (1-16:1, 2-18:1), Golgi membrane (No1) | H+ [Golgi membrane] + phosphatidyl-L-serine (1-16:1, 2-18:1) [Golgi membrane] + 0.0052083 prot_P53037 [cytoplasm] => CO2 [Golgi membrane] + phosphatidylethanolamine (1-16:1, 2-18:1) [Golgi membrane] | several | - | PSD2 [YGR170W] | -
r_2478No1: PS decarboxylase (1-18:0, 2-18:1), Golgi membrane (No1) | H+ [Golgi membrane] + phosphatidyl-L-serine (1-18:0, 2-18:1) [Golgi membrane] + 0.0052083 prot_P53037 [cytoplasm] => CO2 [Golgi membrane] + phosphatidylethanolamine (1-18:0, 2-18:1) [Golgi membrane] | several | - | PSD2 [YGR170W] | -
r_2479No1: PS decarboxylase (1-18:1, 2-18:1), Golgi membrane (No1) | H+ [Golgi membrane] + phosphatidyl-L-serine (1-18:1, 2-18:1) [Golgi membrane] + 0.0052083 prot_P53037 [cytoplasm] => CO2 [Golgi membrane] + phosphatidylethanolamine (1-18:1, 2-18:1) [Golgi membrane] | several | - | PSD2 [YGR170W] | -
r_2480No1: PS decarboxylase (1-16:0, 2-16:1), vacuolar membrane (No1) | phosphatidyl-L-serine (1-16:0, 2-16:1) [vacuolar membrane] + H+ [vacuolar membrane] + 0.0052083 prot_P53037 [cytoplasm] => CO2 [vacuolar membrane] + phosphatidylethanolamine (1-16:0, 2-16:1) [vacuolar membrane] | several | - | PSD2 [YGR170W] | -
r_2481No1: PS decarboxylase (1-16:1, 2-16:1), vacuolar membrane (No1) | H+ [vacuolar membrane] + phosphatidyl-L-serine (1-16:1, 2-16:1) [vacuolar membrane] + 0.0052083 prot_P53037 [cytoplasm] => CO2 [vacuolar membrane] + phosphatidylethanolamine (1-16:1, 2-16:1) [vacuolar membrane] | several | - | PSD2 [YGR170W] | -
r_2482No1: PS decarboxylase (1-18:0, 2-16:1), vacuolar membrane (No1) | H+ [vacuolar membrane] + phosphatidyl-L-serine (1-18:0, 2-16:1) [vacuolar membrane] + 0.0052083 prot_P53037 [cytoplasm] => CO2 [vacuolar membrane] + phosphatidylethanolamine (1-18:0, 2-16:1) [vacuolar membrane] | several | - | PSD2 [YGR170W] | -
r_2483No1: PS decarboxylase (1-18:1, 2-16:1), vacuolar membrane (No1) | H+ [vacuolar membrane] + phosphatidyl-L-serine (1-18:1, 2-16:1) [vacuolar membrane] + 0.0052083 prot_P53037 [cytoplasm] => CO2 [vacuolar membrane] + phosphatidylethanolamine (1-18:1, 2-16:1) [vacuolar membrane] | several | - | PSD2 [YGR170W] | -
r_2484No1: PS decarboxylase (1-16:0, 2-18:1), vacuolar membrane (No1) | H+ [vacuolar membrane] + phosphatidyl-L-serine (1-16:0, 2-18:1) [vacuolar membrane] + 0.0052083 prot_P53037 [cytoplasm] => CO2 [vacuolar membrane] + phosphatidylethanolamine (1-16:0, 2-18:1) [vacuolar membrane] | several | - | PSD2 [YGR170W] | -
r_2485No1: PS decarboxylase (1-16:1, 2-18:1), vacuolar membrane (No1) | H+ [vacuolar membrane] + phosphatidyl-L-serine (1-16:1, 2-18:1) [vacuolar membrane] + 0.0052083 prot_P53037 [cytoplasm] => CO2 [vacuolar membrane] + phosphatidylethanolamine (1-16:1, 2-18:1) [vacuolar membrane] | several | - | PSD2 [YGR170W] | -
r_2486No1: PS decarboxylase (1-18:0, 2-18:1), vacuolar membrane (No1) | H+ [vacuolar membrane] + phosphatidyl-L-serine (1-18:0, 2-18:1) [vacuolar membrane] + 0.0052083 prot_P53037 [cytoplasm] => CO2 [vacuolar membrane] + phosphatidylethanolamine (1-18:0, 2-18:1) [vacuolar membrane] | several | - | PSD2 [YGR170W] | -
r_2487No1: PS decarboxylase (1-18:1, 2-18:1), vacuolar membrane (No1) | H+ [vacuolar membrane] + phosphatidyl-L-serine (1-18:1, 2-18:1) [vacuolar membrane] + 0.0052083 prot_P53037 [cytoplasm] => CO2 [vacuolar membrane] + phosphatidylethanolamine (1-18:1, 2-18:1) [vacuolar membrane] | several | - | PSD2 [YGR170W] | -
r_3104No1: PC phospholipase D (1-16:0, 2-16:1), cell envelope (No1) | phosphatidylcholine (1-16:0, 2-16:1) [cell envelope] + H2O [cell envelope] + 0.00029869 prot_P36126 [cytoplasm] => choline [cell envelope] + H+ [cell envelope] + phosphatidate (1-16:0, 2-16:1) [cell envelope] | several | - | SPO14 [YKR031C] | -
r_3105No1: PC phospholipase D (1-16:1, 2-16:1), cell envelope (No1) | H2O [cell envelope] + phosphatidylcholine (1-16:1, 2-16:1) [cell envelope] + 0.00029869 prot_P36126 [cytoplasm] => choline [cell envelope] + H+ [cell envelope] + phosphatidate (1-16:1, 2-16:1) [cell envelope] | several | - | SPO14 [YKR031C] | -
r_3106No1: PC phospholipase D (1-18:0, 2-16:1), cell envelope (No1) | H2O [cell envelope] + phosphatidylcholine (1-18:0, 2-16:1) [cell envelope] + 0.00029869 prot_P36126 [cytoplasm] => choline [cell envelope] + H+ [cell envelope] + phosphatidate (1-18:0, 2-16:1) [cell envelope] | several | - | SPO14 [YKR031C] | -
r_3107No1: PC phospholipase D (1-18:1, 2-16:1), cell envelope (No1) | H2O [cell envelope] + phosphatidylcholine (1-18:1, 2-16:1) [cell envelope] + 0.00029869 prot_P36126 [cytoplasm] => choline [cell envelope] + H+ [cell envelope] + phosphatidate (1-18:1, 2-16:1) [cell envelope] | several | - | SPO14 [YKR031C] | -
r_3108No1: PC phospholipase D (1-16:0, 2-18:1), cell envelope (No1) | H2O [cell envelope] + phosphatidylcholine (1-16:0, 2-18:1) [cell envelope] + 0.00029869 prot_P36126 [cytoplasm] => choline [cell envelope] + H+ [cell envelope] + phosphatidate (1-16:0, 2-18:1) [cell envelope] | several | - | SPO14 [YKR031C] | -
r_3109No1: PC phospholipase D (1-16:1, 2-18:1), cell envelope (No1) | H2O [cell envelope] + phosphatidylcholine (1-16:1, 2-18:1) [cell envelope] + 0.00029869 prot_P36126 [cytoplasm] => choline [cell envelope] + H+ [cell envelope] + phosphatidate (1-16:1, 2-18:1) [cell envelope] | several | - | SPO14 [YKR031C] | -
r_3110No1: PC phospholipase D (1-18:0, 2-18:1), cell envelope (No1) | H2O [cell envelope] + phosphatidylcholine (1-18:0, 2-18:1) [cell envelope] + 0.00029869 prot_P36126 [cytoplasm] => choline [cell envelope] + H+ [cell envelope] + phosphatidate (1-18:0, 2-18:1) [cell envelope] | several | - | SPO14 [YKR031C] | -
r_3111No1: PC phospholipase D (1-18:1, 2-18:1), cell envelope (No1) | H2O [cell envelope] + phosphatidylcholine (1-18:1, 2-18:1) [cell envelope] + 0.00029869 prot_P36126 [cytoplasm] => choline [cell envelope] + H+ [cell envelope] + phosphatidate (1-18:1, 2-18:1) [cell envelope] | several | - | SPO14 [YKR031C] | -
r_3224No1: DGPP phosphatase (1-16:0, 2-16:1), vacuolar membrane (No1) | H2O [vacuolar membrane] + 1,2-diacylglycerol 3-diphosphate (1-16:0, 2-16:1) [vacuolar membrane] + 2.8735e-06 prot_Q05521 [cytoplasm] => phosphatidate (1-16:0, 2-16:1) [vacuolar membrane] + phosphate [vacuolar membrane] + H+ [vacuolar membrane] | several | - | DPP1 [YDR284C] | -
r_2352No1: PA phosphatase (1-16:0, 2-16:1), vacuolar membrane (No1) | phosphatidate (1-16:0, 2-16:1) [vacuolar membrane] + H2O [vacuolar membrane] + 2.8735e-06 prot_Q05521 [cytoplasm] => phosphate [vacuolar membrane] + diglyceride (1-16:0, 2-16:1) [vacuolar membrane] | several | - | DPP1 [YDR284C] | -
r_3225No1: DGPP phosphatase (1-16:1, 2-16:1), vacuolar membrane (No1) | H2O [vacuolar membrane] + 1,2-diacylglycerol 3-diphosphate (1-16:1, 2-16:1) [vacuolar membrane] + 2.8735e-06 prot_Q05521 [cytoplasm] => phosphate [vacuolar membrane] + phosphatidate (1-16:1, 2-16:1) [vacuolar membrane] + H+ [vacuolar membrane] | several | - | DPP1 [YDR284C] | -
r_2354No1: PA phosphatase (1-16:1, 2-16:1), vacuolar membrane (No1) | H2O [vacuolar membrane] + phosphatidate (1-16:1, 2-16:1) [vacuolar membrane] + 2.8735e-06 prot_Q05521 [cytoplasm] => phosphate [vacuolar membrane] + diglyceride (1-16:1, 2-16:1) [vacuolar membrane] | several | - | DPP1 [YDR284C] | -
r_3226No1: DGPP phosphatase (1-18:0, 2-16:1), vacuolar membrane (No1) | H2O [vacuolar membrane] + 1,2-diacylglycerol 3-diphosphate (1-18:0, 2-16:1) [vacuolar membrane] + 2.8735e-06 prot_Q05521 [cytoplasm] => phosphate [vacuolar membrane] + phosphatidate (1-18:0, 2-16:1) [vacuolar membrane] + H+ [vacuolar membrane] | several | - | DPP1 [YDR284C] | -
r_2356No1: PA phosphatase (1-18:0, 2-16:1), vacuolar membrane (No1) | H2O [vacuolar membrane] + phosphatidate (1-18:0, 2-16:1) [vacuolar membrane] + 2.8735e-06 prot_Q05521 [cytoplasm] => phosphate [vacuolar membrane] + diglyceride (1-18:0, 2-16:1) [vacuolar membrane] | several | - | DPP1 [YDR284C] | -
r_3227No1: DGPP phosphatase (1-18:1, 2-16:1), vacuolar membrane (No1) | H2O [vacuolar membrane] + 1,2-diacylglycerol 3-diphosphate (1-18:1, 2-16:1) [vacuolar membrane] + 2.8735e-06 prot_Q05521 [cytoplasm] => phosphate [vacuolar membrane] + phosphatidate (1-18:1, 2-16:1) [vacuolar membrane] + H+ [vacuolar membrane] | several | - | DPP1 [YDR284C] | -
r_2358No1: PA phosphatase (1-18:1, 2-16:1), vacuolar membrane (No1) | H2O [vacuolar membrane] + phosphatidate (1-18:1, 2-16:1) [vacuolar membrane] + 2.8735e-06 prot_Q05521 [cytoplasm] => phosphate [vacuolar membrane] + diglyceride (1-18:1, 2-16:1) [vacuolar membrane] | several | - | DPP1 [YDR284C] | -
r_3228No1: DGPP phosphatase (1-16:0, 2-18:1), vacuolar membrane (No1) | H2O [vacuolar membrane] + 1,2-diacylglycerol 3-diphosphate (1-16:0, 2-18:1) [vacuolar membrane] + 2.8735e-06 prot_Q05521 [cytoplasm] => phosphate [vacuolar membrane] + phosphatidate (1-16:0, 2-18:1) [vacuolar membrane] + H+ [vacuolar membrane] | several | - | DPP1 [YDR284C] | -
r_2353No1: PA phosphatase (1-16:0, 2-18:1), vacuolar membrane (No1) | H2O [vacuolar membrane] + phosphatidate (1-16:0, 2-18:1) [vacuolar membrane] + 2.8735e-06 prot_Q05521 [cytoplasm] => phosphate [vacuolar membrane] + diglyceride (1-16:0, 2-18:1) [vacuolar membrane] | several | - | DPP1 [YDR284C] | -
r_3229No1: DGPP phosphatase (1-16:1, 2-18:1), vacuolar membrane (No1) | H2O [vacuolar membrane] + 1,2-diacylglycerol 3-diphosphate (1-16:1, 2-18:1) [vacuolar membrane] + 2.8735e-06 prot_Q05521 [cytoplasm] => phosphate [vacuolar membrane] + phosphatidate (1-16:1, 2-18:1) [vacuolar membrane] + H+ [vacuolar membrane] | several | - | DPP1 [YDR284C] | -
r_2355No1: PA phosphatase (1-16:1, 2-18:1), vacuolar membrane (No1) | H2O [vacuolar membrane] + phosphatidate (1-16:1, 2-18:1) [vacuolar membrane] + 2.8735e-06 prot_Q05521 [cytoplasm] => phosphate [vacuolar membrane] + diglyceride (1-16:1, 2-18:1) [vacuolar membrane] | several | - | DPP1 [YDR284C] | -
r_3230No1: DGPP phosphatase (1-18:0, 2-18:1), vacuolar membrane (No1) | H2O [vacuolar membrane] + 1,2-diacylglycerol 3-diphosphate (1-18:0, 2-18:1) [vacuolar membrane] + 2.8735e-06 prot_Q05521 [cytoplasm] => phosphate [vacuolar membrane] + phosphatidate (1-18:0, 2-18:1) [vacuolar membrane] + H+ [vacuolar membrane] | several | - | DPP1 [YDR284C] | -
r_2357No1: PA phosphatase (1-18:0, 2-18:1), vacuolar membrane (No1) | H2O [vacuolar membrane] + phosphatidate (1-18:0, 2-18:1) [vacuolar membrane] + 2.8735e-06 prot_Q05521 [cytoplasm] => phosphate [vacuolar membrane] + diglyceride (1-18:0, 2-18:1) [vacuolar membrane] | several | - | DPP1 [YDR284C] | -
r_3231No1: DGPP phosphatase (1-18:1, 2-18:1), vacuolar membrane (No1) | H2O [vacuolar membrane] + 1,2-diacylglycerol 3-diphosphate (1-18:1, 2-18:1) [vacuolar membrane] + 2.8735e-06 prot_Q05521 [cytoplasm] => phosphate [vacuolar membrane] + phosphatidate (1-18:1, 2-18:1) [vacuolar membrane] + H+ [vacuolar membrane] | several | - | DPP1 [YDR284C] | -
r_2359No1: PA phosphatase (1-18:1, 2-18:1), vacuolar membrane (No1) | H2O [vacuolar membrane] + phosphatidate (1-18:1, 2-18:1) [vacuolar membrane] + 2.8735e-06 prot_Q05521 [cytoplasm] => phosphate [vacuolar membrane] + diglyceride (1-18:1, 2-18:1) [vacuolar membrane] | several | - | DPP1 [YDR284C] | -
r_3244No1: lysoPA phosphatase (16:0), vacuolar membrane (No1) | H2O [vacuolar membrane] + 1-acyl-sn-glycerol 3-phosphate (16:0) [vacuolar membrane] + 2.8735e-06 prot_Q05521 [cytoplasm] => phosphate [vacuolar membrane] + 1-monoglyceride (16:0) [vacuolar membrane] | several | - | DPP1 [YDR284C] | -
r_3245No1: lysoPA phosphatase (16:1), vacuolar membrane (No1) | H2O [vacuolar membrane] + 1-acyl-sn-glycerol 3-phosphate (16:1) [vacuolar membrane] + 2.8735e-06 prot_Q05521 [cytoplasm] => phosphate [vacuolar membrane] + 1-monoglyceride (16:1) [vacuolar membrane] | several | - | DPP1 [YDR284C] | -
r_3246No1: lysoPA phosphatase (18:0), vacuolar membrane (No1) | H2O [vacuolar membrane] + 1-acyl-sn-glycerol 3-phosphate (18:0) [vacuolar membrane] + 2.8735e-06 prot_Q05521 [cytoplasm] => phosphate [vacuolar membrane] + 1-monoglyceride (18:0) [vacuolar membrane] | several | - | DPP1 [YDR284C] | -
r_3247No1: lysoPA phosphatase (18:1), vacuolar membrane (No1) | H2O [vacuolar membrane] + 1-acyl-sn-glycerol 3-phosphate (18:1) [vacuolar membrane] + 2.8735e-06 prot_Q05521 [cytoplasm] => phosphate [vacuolar membrane] + 1-monoglyceride (18:1) [vacuolar membrane] | several | - | DPP1 [YDR284C] | -
arm_r_3264: TAG lipase (1-16:0, 2-16:1, 3-16:0), lipid particle (arm) | triglyceride (1-16:0, 2-16:1, 3-16:0) + H2O => pmet_r_3264 | lipid particle | - | LDH1 [YBR204C] or ATG15 [YCR068W] or TGL4 [YKR089C] or TGL3 [YMR313C] or TGL5 [YOR081C] | -
r_3264No1: TAG lipase (1-16:0, 2-16:1, 3-16:0), lipid particle (No1) | pmet_r_3264 [lipid particle] + 2.2584e-05 prot_P38139 [cytoplasm] => H+ [lipid particle] + palmitate [lipid particle] + diglyceride (1-16:0, 2-16:1) [lipid particle] | several | - | LDH1 [YBR204C] | -
r_3264No2: TAG lipase (1-16:0, 2-16:1, 3-16:0), lipid particle (No2) | pmet_r_3264 [lipid particle] + 2.2584e-05 prot_P25641 [cytoplasm] => H+ [lipid particle] + palmitate [lipid particle] + diglyceride (1-16:0, 2-16:1) [lipid particle] | several | - | ATG15 [YCR068W] | -
r_3264No3: TAG lipase (1-16:0, 2-16:1, 3-16:0), lipid particle (No3) | 2.2584e-05 prot_P36165 [cytoplasm] + pmet_r_3264 [lipid particle] => H+ [lipid particle] + palmitate [lipid particle] + diglyceride (1-16:0, 2-16:1) [lipid particle] | several | - | TGL4 [YKR089C] | -
r_3264No4: TAG lipase (1-16:0, 2-16:1, 3-16:0), lipid particle (No4) | pmet_r_3264 [lipid particle] + 2.2584e-05 prot_P40308 [cytoplasm] => H+ [lipid particle] + palmitate [lipid particle] + diglyceride (1-16:0, 2-16:1) [lipid particle] | several | - | TGL3 [YMR313C] | -
r_3264No5: TAG lipase (1-16:0, 2-16:1, 3-16:0), lipid particle (No5) | 2.2584e-05 prot_Q12043 [cytoplasm] + pmet_r_3264 [lipid particle] => H+ [lipid particle] + palmitate [lipid particle] + diglyceride (1-16:0, 2-16:1) [lipid particle] | several | - | TGL5 [YOR081C] | -
arm_r_3265: TAG lipase (1-16:0, 2-16:1, 3-16:1), lipid particle (arm) | triglyceride (1-16:0, 2-16:1, 3-16:1) + H2O => pmet_r_3265 | lipid particle | - | LDH1 [YBR204C] or TGL4 [YKR089C] or TGL3 [YMR313C] or TGL5 [YOR081C] | -
r_3265No1: TAG lipase (1-16:0, 2-16:1, 3-16:1), lipid particle (No1) | 2.2584e-05 prot_P38139 [cytoplasm] + pmet_r_3265 [lipid particle] => H+ [lipid particle] + palmitoleate [lipid particle] + diglyceride (1-16:0, 2-16:1) [lipid particle] | several | - | LDH1 [YBR204C] | -
r_3265No2: TAG lipase (1-16:0, 2-16:1, 3-16:1), lipid particle (No2) | 2.2584e-05 prot_P36165 [cytoplasm] + pmet_r_3265 [lipid particle] => H+ [lipid particle] + palmitoleate [lipid particle] + diglyceride (1-16:0, 2-16:1) [lipid particle] | several | - | TGL4 [YKR089C] | -
r_3265No3: TAG lipase (1-16:0, 2-16:1, 3-16:1), lipid particle (No3) | 2.2584e-05 prot_P40308 [cytoplasm] + pmet_r_3265 [lipid particle] => H+ [lipid particle] + palmitoleate [lipid particle] + diglyceride (1-16:0, 2-16:1) [lipid particle] | several | - | TGL3 [YMR313C] | -
r_3265No4: TAG lipase (1-16:0, 2-16:1, 3-16:1), lipid particle (No4) | 2.2584e-05 prot_Q12043 [cytoplasm] + pmet_r_3265 [lipid particle] => H+ [lipid particle] + palmitoleate [lipid particle] + diglyceride (1-16:0, 2-16:1) [lipid particle] | several | - | TGL5 [YOR081C] | -
arm_r_3266: TAG lipase (1-16:0, 2-16:1, 3-18:0), lipid particle (arm) | triglyceride (1-16:0, 2-16:1, 3-18:0) + H2O => pmet_r_3266 | lipid particle | - | LDH1 [YBR204C] or TGL4 [YKR089C] or TGL3 [YMR313C] or TGL5 [YOR081C] | -
r_3266No1: TAG lipase (1-16:0, 2-16:1, 3-18:0), lipid particle (No1) | 2.2584e-05 prot_P38139 [cytoplasm] + pmet_r_3266 [lipid particle] => H+ [lipid particle] + stearate [lipid particle] + diglyceride (1-16:0, 2-16:1) [lipid particle] | several | - | LDH1 [YBR204C] | -
r_3266No2: TAG lipase (1-16:0, 2-16:1, 3-18:0), lipid particle (No2) | 2.2584e-05 prot_P36165 [cytoplasm] + pmet_r_3266 [lipid particle] => H+ [lipid particle] + stearate [lipid particle] + diglyceride (1-16:0, 2-16:1) [lipid particle] | several | - | TGL4 [YKR089C] | -
r_3266No3: TAG lipase (1-16:0, 2-16:1, 3-18:0), lipid particle (No3) | 2.2584e-05 prot_P40308 [cytoplasm] + pmet_r_3266 [lipid particle] => H+ [lipid particle] + stearate [lipid particle] + diglyceride (1-16:0, 2-16:1) [lipid particle] | several | - | TGL3 [YMR313C] | -
r_3266No4: TAG lipase (1-16:0, 2-16:1, 3-18:0), lipid particle (No4) | 2.2584e-05 prot_Q12043 [cytoplasm] + pmet_r_3266 [lipid particle] => H+ [lipid particle] + stearate [lipid particle] + diglyceride (1-16:0, 2-16:1) [lipid particle] | several | - | TGL5 [YOR081C] | -
arm_r_3267: TAG lipase (1-16:0, 2-16:1, 3-18:1), lipid particle (arm) | triglyceride (1-16:0, 2-16:1, 3-18:1) + H2O => pmet_r_3267 | lipid particle | - | LDH1 [YBR204C] or TGL4 [YKR089C] or TGL3 [YMR313C] or TGL5 [YOR081C] | -
r_3267No1: TAG lipase (1-16:0, 2-16:1, 3-18:1), lipid particle (No1) | 2.2584e-05 prot_P38139 [cytoplasm] + pmet_r_3267 [lipid particle] => H+ [lipid particle] + oleate [lipid particle] + diglyceride (1-16:0, 2-16:1) [lipid particle] | several | - | LDH1 [YBR204C] | -
r_3267No2: TAG lipase (1-16:0, 2-16:1, 3-18:1), lipid particle (No2) | 2.2584e-05 prot_P36165 [cytoplasm] + pmet_r_3267 [lipid particle] => H+ [lipid particle] + oleate [lipid particle] + diglyceride (1-16:0, 2-16:1) [lipid particle] | several | - | TGL4 [YKR089C] | -
r_3267No3: TAG lipase (1-16:0, 2-16:1, 3-18:1), lipid particle (No3) | 2.2584e-05 prot_P40308 [cytoplasm] + pmet_r_3267 [lipid particle] => H+ [lipid particle] + oleate [lipid particle] + diglyceride (1-16:0, 2-16:1) [lipid particle] | several | - | TGL3 [YMR313C] | -
r_3267No4: TAG lipase (1-16:0, 2-16:1, 3-18:1), lipid particle (No4) | 2.2584e-05 prot_Q12043 [cytoplasm] + pmet_r_3267 [lipid particle] => H+ [lipid particle] + oleate [lipid particle] + diglyceride (1-16:0, 2-16:1) [lipid particle] | several | - | TGL5 [YOR081C] | -
arm_r_3268: TAG lipase (1-16:1, 2-16:1, 3-16:0), lipid particle (arm) | triglyceride (1-16:1, 2-16:1, 3-16:0) + H2O => pmet_r_3268 | lipid particle | - | LDH1 [YBR204C] or TGL4 [YKR089C] or TGL3 [YMR313C] or TGL5 [YOR081C] | -